AMP biosynthesis via de novo pathway in Arcicella rosea

Class: Purine metabolism. Proteins placed by automatic annotation (unreviewed entries).

Sub-pathway: AMP from IMP
Step 1 of 2: adenylosuccinate synthase (EC 6.3.4.4). Genes: purA (HNP25_000224, A0A841EEL4)
  IMP + L-aspartate + GTP = N(6)-(1,2-dicarboxyethyl)-AMP + GDP + phosphate + 2 H(+) [RHEA:15753]
Step 2 of 2: adenylosuccinate lyase (EC 4.3.2.2). Genes: HNP25_000833 (A0A841EME2)
  N(6)-(1,2-dicarboxyethyl)-AMP = fumarate + AMP [RHEA:16853]
  (2S)-2-[5-amino-1-(5-phospho-beta-D-ribosyl)imidazole-4-carboxamido]succinate = 5-amino-1-(5-phospho-beta-D-ribosyl)imidazole-4-carboxamide + fumarate [RHEA:23920]
